MapMan bin: Solute transport > carrier-mediated transport > MFS superfamily > DHA-1 family > metal chelator transporter (TCR)
Species: Petunia axillaris
Database: MapMan bin assignment (PLAZA 5.0)
Identifier: 24.2.2.2.2
Parent bin: Solute transport > carrier-mediated transport > MFS superfamily > DHA-1 family

Genes assigned to this bin (9):
Peaxi162Scf00173g00820, Peaxi162Scf00064g00823, Peaxi162Scf00174g00814, Peaxi162Scf00078g01232, Peaxi162Scf00173g00074, Peaxi162Scf00875g00113, Peaxi162Scf00064g00822, Peaxi162Scf00173g00824, Peaxi162Scf00362g00447
